Organism: Lupinus albus
Source: MapMan bin assignment (PLAZA 5.0)

Genes assigned to this bin (1):
- Lalb_Chr07g0195551

MapMan bin: Photosynthesis > photophosphorylation > photosystem II > assembly > protein-folding catalyst (FKBP20-2)
Identifier: 1.1.1.3.26
Parent bin: Photosynthesis > photophosphorylation > photosystem II > assembly
